Pathway: Glycine, serine and threonine metabolism - Anomalospiza imberbis (cuckoo-finch)
KEGG pathway aib00260
Organism: Anomalospiza imberbis (cuckoo-finch) (Eukaryotes > Animals > Birds > Passeriformes)
Projected from a reference pathway through KEGG orthologs, so not all of it need apply to this organism.
Only part of this genome's gene assignments is listed here.
Class: Metabolism > Amino acid metabolism

[Betaine biosynthesis, choline => betaine (module M00555, complete in this genome)]
(1) Choline => Betaine aldehyde. Choline + Acceptor <=> Betaine aldehyde + Reduced acceptor (R01025, EC 1.1.99.1). Catalysed by choline dehydrogenase: CHDH (137480632).
(2) Betaine aldehyde => Betaine. Betaine aldehyde + NAD+ + H2O <=> Betaine + NADH + 2 H+ (R02565, EC 1.2.1.8). Catalysed by aldehyde dehydrogenase family 7 member A1: ALDH7A1 (137465150). Alternatively: Betaine aldehyde + NADP+ + H2O <=> Betaine + NADPH + 2 H+ (R02566, EC 1.2.1.8). Catalysed by aldehyde dehydrogenase family 7 member A1: ALDH7A1.

[Betaine metabolism, animals, betaine => glycine (module M00974, complete in this genome)]
(1) Betaine => N,N-Dimethylglycine. Betaine + L-Homocysteine <=> N,N-Dimethylglycine + L-Methionine (R02821, EC 2.1.1.5). Catalysed by betaine-homocysteine S-methyltransferase: 137464814.
(2) N,N-Dimethylglycine => Sarcosine. N,N-Dimethylglycine + Tetrahydrofolate + Electron-transferring flavoprotein <=> Sarcosine + 5,10-Methylenetetrahydrofolate + Reduced electron-transferring flavoprotein (R01565, EC 1.5.8.4). Catalysed by dimethylglycine dehydrogenase: DMGDH (137465469).
(3) Sarcosine => Glycine. Sarcosine + Tetrahydrofolate + Electron-transferring flavoprotein <=> Glycine + 5,10-Methylenetetrahydrofolate + Reduced electron-transferring flavoprotein (R00611, EC 1.5.8.3). Catalysed by sarcosine dehydrogenase: SARDH (137486122).

[Creatine pathway (module M00047, complete in this genome)]
(1) L-Arginine => Guanidinoacetate. L-Arginine + Glycine <=> L-Ornithine + Guanidinoacetate (R00565, EC 2.1.4.1). Catalysed by glycine amidinotransferase: GATM (137481887).
(2) Guanidinoacetate => Creatine. S-Adenosyl-L-methionine + Guanidinoacetate <=> S-Adenosyl-L-homocysteine + Creatine (R01883, EC 2.1.1.2). Catalysed by guanidinoacetate N-methyltransferase: GAMT (137462932).
(3) Creatine => Phosphocreatine. ATP + Creatine <=> ADP + Phosphocreatine (R01881, EC 2.7.3.2). Catalysed by creatine kinase: CKMT2 (137464563), 137465592, CKB (137475236), CKMT1A (137481600).
(4) Phosphocreatine => Creatinine. Phosphocreatine <=> Creatinine + Orthophosphate (R07420). Non-enzymatic.

[Glycine cleavage system (module M00621, partly present)]
(1) Glycine + Lipoylprotein => [Protein]-S8-aminomethyldihydrolipoyllysine + CO2. Reaction R03425.
(2) [Protein]-S8-aminomethyldihydrolipoyllysine + Tetrahydrofolate <=> Dihydrolipoylprotein + 5,10-Methylenetetrahydrofolate + Ammonia (R04125, EC 2.1.2.10). Catalysed by glycine cleavage system T protein (aminomethyltransferase): AMT (137480499).
(3) Dihydrolipoylprotein => Lipoylprotein. Dihydrolipoylprotein + NAD+ <=> Lipoylprotein + NADH + H+ (R03815, EC 1.8.1.4). Catalysed by dihydrolipoyl dehydrogenase: DLD (137473761).
(4) From the substrate of step 2: Glycine + Tetrahydrofolate => Ammonia + 5,10-Methylenetetrahydrofolate. Glycine + Tetrahydrofolate + NAD+ <=> 5,10-Methylenetetrahydrofolate + Ammonia + CO2 + NADH + H+ (R01221, EC 1.4.1.27). Catalysed by dihydrolipoyl dehydrogenase: DLD; glycine cleavage system T protein (aminomethyltransferase): AMT; glycine cleavage system H protein: GCSH (137481375).

[Further reactions]
Sarcosine => Glycine. Sarcosine + H2O + Oxygen <=> Glycine + Formaldehyde + Hydrogen peroxide (R00610, EC 1.5.3.1). Catalysed by sarcosine oxidase / L-pipecolate oxidase: PIPOX (137485791).
L-Serine => Pyruvate. L-Serine <=> Pyruvate + Ammonia (R00220, EC 4.3.1.19). Catalysed by threonine dehydratase: 137477933.
O-Phospho-L-serine => L-Serine. O-Phospho-L-serine + H2O <=> L-Serine + Orthophosphate (R00582, EC 3.1.3.3). Catalysed by phosphoserine phosphatase: PSPH (137485699).
Glycine => Glyoxylate. Glycine + H2O + Oxygen <=> Glyoxylate + Ammonia + Hydrogen peroxide (R00366, EC 1.4.3.3). Catalysed by D-amino-acid oxidase: DAO (137484626).
Glycine <=> Sarcosine. S-Adenosyl-L-methionine + Glycine <=> S-Adenosyl-L-homocysteine + Sarcosine (R00367, EC 2.1.1.20). Catalysed by glycine N-methyltransferase: GNMT (137471574).
Glycine <=> L-2-Amino-3-oxobutanoic acid. Acetyl-CoA + Glycine <=> CoA + L-2-Amino-3-oxobutanoic acid (R00371, EC 2.3.1.29). Catalysed by glycine C-acetyltransferase: GCAT (137474553).
Aminoacetone => Methylglyoxal. Aminoacetone + H2O + Oxygen <=> Methylglyoxal + Ammonia + Hydrogen peroxide (R02529, EC 1.4.3.4). Catalysed by monoamine oxidase: MAOB (137468226), 137468227.
Glycine <=> Glyoxylate. Glycine + 2-Oxoglutarate <=> Glyoxylate + L-Glutamate (R00372, EC 2.6.1.44). Catalysed by alanine-glyoxylate transaminase / (R)-3-amino-2-methylpropionate-pyruvate transaminase: AGXT2 (137465065); alanine-glyoxylate transaminase / serine-glyoxylate transaminase / serine-pyruvate transaminase: AGXT (137480220).
Glycine => 5-Aminolevulinate. Succinyl-CoA + Glycine <=> 5-Aminolevulinate + CoA + CO2 (R00830, EC 2.3.1.37). Catalysed by 5-aminolevulinate synthase: ALAS1 (137480587).
L-Threonine => 2-Oxobutanoate. L-Threonine <=> 2-Oxobutanoate + Ammonia (R00996, EC 4.3.1.19). Catalysed by threonine dehydratase: 137477933.
L-Threonine => L-2-Amino-3-oxobutanoic acid. L-Threonine + NAD+ <=> L-2-Amino-3-oxobutanoic acid + NADH + H+ (R01465, EC 1.1.1.103). Catalysed by threonine 3-dehydrogenase: 137470127.
L-Serine <=> Hydroxypyruvate. L-Serine + Pyruvate <=> Hydroxypyruvate + L-Alanine (R00585, EC 2.6.1.51). Catalysed by alanine-glyoxylate transaminase / serine-glyoxylate transaminase / serine-pyruvate transaminase: AGXT.
L-Serine <=> Glycine. L-Serine + Glyoxylate <=> Hydroxypyruvate + Glycine (R00588, EC 2.6.1.45). Catalysed by alanine-glyoxylate transaminase / serine-glyoxylate transaminase / serine-pyruvate transaminase: AGXT.
L-Serine <=> D-Serine (R00589, EC 5.1.1.18). Catalysed by serine racemase: SRR (137485980).
D-Glycerate <=> Hydroxypyruvate. D-Glycerate + NAD+ <=> Hydroxypyruvate + NADH + H+ (R01388, EC 1.1.1.81). Catalysed by glyoxylate/hydroxypyruvate reductase: GRHPR (137465435).
D-Glycerate <=> Hydroxypyruvate. D-Glycerate + NADP+ <=> Hydroxypyruvate + NADPH + H+ (R01392, EC 1.1.1.79, 1.1.1.81). Catalysed by glyoxylate/hydroxypyruvate reductase: GRHPR.
D-Glycerate => 2-Phospho-D-glycerate. D-Glycerate + ATP <=> 2-Phospho-D-glycerate + ADP (R08572, EC 2.7.1.165). Catalysed by glycerate 2-kinase: GLYCTK (137480601).
2-Phospho-D-glycerate <=> 3-Phospho-D-glycerate (R01518, EC 5.4.2.11). Catalysed by 2,3-bisphosphoglycerate-dependent phosphoglycerate mutase: PGAM1 (137478182); bisphosphoglycerate/phosphoglycerate mutase: BPGM (137474893).

[Modules complete in this genome]
Creatine pathway (M00047)
Betaine biosynthesis, choline => betaine (M00555)
Betaine metabolism, animals, betaine => glycine (M00974)
